1,4-dihydroxy-2-naphthoate biosynthesis in Lentibacillus amyloliquefaciens

Class: Quinol/quinone metabolism. Proteins placed by automatic annotation (unreviewed entries).

Sub-pathway: 1,4-dihydroxy-2-naphthoate from chorismate
Step 1 of 7: isochorismate synthase (EC 5.4.4.2). Genes: menF (AOX59_00675, A0A0U4G3Q4)
  chorismate = isochorismate [RHEA:18985]
Step 2 of 7: 2-succinyl-5-enolpyruvyl-6-hydroxy-3-cyclohexene-1-carboxylic-acid synthase (EC 2.2.1.9). Genes: menD (AOX59_00680, A0A0U3NKD7)
  isochorismate + 2-oxoglutarate + H(+) = 5-enolpyruvoyl-6-hydroxy-2-succinyl-cyclohex-3-ene-1-carboxylate + CO2 [RHEA:25593]
Step 3 of 7: 2-succinyl-6-hydroxy-2,4-cyclohexadiene-1-carboxylate synthase (EC 4.2.99.20). Genes: menH (AOX59_00685, A0A0U4E1W7)
  5-enolpyruvoyl-6-hydroxy-2-succinyl-cyclohex-3-ene-1-carboxylate = (1R,6R)-6-hydroxy-2-succinyl-cyclohexa-2,4-diene-1-carboxylate + pyruvate [RHEA:25597]
Step 4 of 7: o-succinylbenzoate synthase (EC 4.2.1.113). Genes: menC (AOX59_09920, A0A0U4GCZ3)
  (1R,6R)-6-hydroxy-2-succinyl-cyclohexa-2,4-diene-1-carboxylate = 2-succinylbenzoate + H2O [RHEA:10196]
